One subsystem of EMBL GEMs Actinopolyspora halophila DSM 43834, a genome-scale metabolic model of Actinopolyspora halophila DSM 43834: 52 reactions and 21 genes.
The model file names no subsystems; reactions are grouped by the subsystem or pathway that their identifiers have in BiGG, VMH, KEGG or MetaCyc, so a group may be only a fragment of its pathway.

- Butanoyl-CoA + FAD <=> Crotonoyl-CoA + FADH2 in the cytosol. Acyl-CoA dehydrogenase (butanoyl-CoA) (EC 1.3.99.3), encoded by WP_017972547.1 or WP_017973841.1 or WP_017976583.1.
- (S)-3-Hydroxybutanoyl-CoA <=> Crotonoyl-CoA + H2O in the cytosol. 3-hydroxyacyl-CoA dehydratase (3-hydroxybutanoyl-CoA) (EC 4.2.1.55), encoded by WP_017973677.1 or WP_017975569.1 or WP_017975886.1 or WP_017976122.1 or WP_017976435.1.
- FAD + Hexanoyl-CoA (n-C6:0CoA) <=> FADH2 + Trans-Hex-2-enoyl-CoA in the cytosol. Acyl-CoA dehydrogenase (hexanoyl-CoA) (EC 1.3.99.3), encoded by WP_017972547.1 or WP_017973841.1 or WP_017976583.1.
- (S)-3-Hydroxyhexanoyl-CoA <=> H2O + Trans-Hex-2-enoyl-CoA in the cytosol. 3-hydroxyacyl-CoA dehydratase (3-hydroxyhexanoyl-CoA) (EC 4.2.1.74), encoded by WP_017973677.1 or WP_017975569.1 or WP_017975886.1 or WP_017976122.1 or WP_017976435.1.
- FAD + Octanoyl-CoA (n-C8:0CoA) <=> FADH2 + Trans-Oct-2-enoyl-CoA in the cytosol. Acyl-CoA dehydrogenase (octanoyl-CoA) (EC 1.3.99.3), encoded by WP_017972547.1 or WP_017973841.1 or WP_017976583.1.
- (S)-3-Hydroxyoctanoyl-CoA <=> H2O + Trans-Oct-2-enoyl-CoA in the cytosol. 3-hydroxyacyl-CoA dehydratase (3-hydroxyoctanoyl-CoA) (EC 4.2.1.74), encoded by WP_017973677.1 or WP_017975569.1 or WP_017975886.1 or WP_017976122.1 or WP_017976435.1.
- Dodecanoyl-CoA (n-C12:0CoA) + FAD => Trans-Dodec-2-enoyl-CoA + FADH2 in the cytosol. Acyl-CoA dehydrogenase (dodecanoyl-CoA) (EC 1.3.99.3), encoded by WP_017972547.1 or WP_017973841.1 or WP_017976583.1.
- (S)-3-Hydroxydodecanoyl-CoA <=> Trans-Dodec-2-enoyl-CoA + H2O in the cytosol. 3-hydroxyacyl-CoA dehydratase (3-hydroxydodecanoyl-CoA) (EC 4.2.1.74), encoded by WP_017973677.1 or WP_017975569.1 or WP_017975886.1 or WP_017976122.1 or WP_017976435.1.
- FAD + Tetradecanoyl-CoA (n-C14:0CoA) <=> FADH2 + Trans-Tetradec-2-enoyl-CoA in the cytosol. Acyl-CoA dehydrogenase (tetradecanoyl-CoA) (EC 1.3.99.3), encoded by WP_017972547.1 or WP_017973841.1 or WP_017976583.1.
- Tetradecenoyl-CoA (n-C14:1CoA) <=> Trans-Tetradec-2-enoyl-CoA in the cytosol. 3-cis-2-trans-enoyl-CoA isomerase (EC 5.3.3.8), encoded by WP_017973677.1 or WP_017975569.1 or WP_017975886.1 or WP_017976435.1.
- (S)-3-Hydroxytetradecanoyl-CoA <=> H2O + Trans-Tetradec-2-enoyl-CoA in the cytosol. 3-hydroxyacyl-CoA dehydratase (3-hydroxytetradecanoyl-CoA) (EC 4.2.1.74), encoded by WP_017973677.1 or WP_017975569.1 or WP_017975886.1 or WP_017976122.1 or WP_017976435.1.
- FAD + Stearoyl-CoA (n-C18:0CoA) <=> FADH2 + Trans-Octadec-2-enoyl-CoA in the cytosol. Acyl-CoA dehydrogenase (octadecanoyl-CoA), encoded by WP_017972547.1 or WP_017973841.1 or WP_017976583.1.
- Octadecenoyl-CoA (n-C18:1CoA) <=> Trans-Octadec-2-enoyl-CoA in the cytosol. 3-cis-2-trans-enoyl-CoA isomerase (EC 5.3.3.8), encoded by WP_017973677.1 or WP_017975569.1 or WP_017975886.1 or WP_017976435.1.
- (S)-3-Hydroxyoctadecanoyl-CoA <=> H2O + Trans-Octadec-2-enoyl-CoA in the cytosol. 3-hydroxyacyl-CoA dehydratase (3-hydroxyoctadecanoyl-CoA) (EC 4.2.1.134), encoded by WP_017973677.1 or WP_017975569.1 or WP_017975886.1 or WP_017976122.1 or WP_017976435.1.
- Hexadecenoyl-CoA (n-C16:1CoA) <=> Trans-Hexadec-2-enoyl-CoA in the cytosol. 3-cis-2-trans-enoyl-CoA isomerase (EC 5.3.3.8), encoded by WP_017973677.1 or WP_017975569.1 or WP_017975886.1 or WP_017976435.1.
- FAD + Palmitoyl-CoA (n-C16:0CoA) <=> FADH2 + Trans-Hexadec-2-enoyl-CoA in the cytosol. Acyl-CoA dehydrogenase (hexadecanoyl-CoA) (EC 1.3.99.3), encoded by WP_017972547.1 or WP_017973841.1 or WP_017976583.1.
- (S)-3-Hydroxyhexadecanoyl-CoA <=> H2O + Trans-Hexadec-2-enoyl-CoA in the cytosol. 3-hydroxyacyl-CoA dehydratase (3-hydroxyhexadecanoyl-CoA) (EC 4.2.1.74), encoded by WP_017973677.1 or WP_017975569.1 or WP_017975886.1 or WP_017976122.1 or WP_017976435.1.
- 2 Acetyl-CoA <=> Acetoacetyl-CoA + CoA in the cytosol. Acetyl-CoA C-acetyltransferase (EC 2.3.1.9), encoded by WP_017972562.1 or WP_017973664.1 or WP_017974646.1 or WP_017976121.1 or WP_017976298.1 or WP_017976550.1.
- Acetoacetyl-CoA + H+ + NADH <=> (S)-3-Hydroxybutanoyl-CoA + NAD+ in the cytosol. 3-hydroxyacyl-CoA dehydrogenase (acetoacetyl-CoA) (EC 1.1.1.35), encoded by WP_017974501.1 or WP_017976122.1.
- (S)-3-Hydroxybutanoyl-CoA + NAD+ => Acetoacetyl-CoA + H+ + NADH in the cytosol. 3-hydroxyacyl-CoA dehydrogenase (acetoacetyl-CoA) (EC 1.1.1.35), encoded by WP_017972697.1 or WP_017976122.1.
- Acetoacetyl-CoA + CoA => 2 Acetyl-CoA in the cytosol. 3-ketoacyl-CoA thiolase (EC 2.3.1.9), encoded by WP_017972562.1 or WP_017976121.1.
- Acetyl-CoA + Butanoyl-CoA <=> 3-Oxohexanoyl-CoA + CoA in the cytosol. Acetyl-CoA C-acyltransferase (butanoyl-CoA) (r) (EC 2.3.1.9), encoded by WP_017972562.1 or WP_017976121.1 or WP_017976298.1 or WP_017976550.1.
- 3-Oxohexanoyl-CoA + H+ + NADH <=> (S)-3-Hydroxyhexanoyl-CoA + NAD+ in the cytosol. 3-hydroxyacyl-CoA dehydrogenase (3-oxohexanoyl-CoA) (EC 1.1.1.35), encoded by WP_017974501.1 or WP_017976122.1.
- (S)-3-Hydroxyhexanoyl-CoA + NAD+ => 3-Oxohexanoyl-CoA + H+ + NADH in the cytosol. 3-hydroxyacyl-CoA dehydrogenase (3-oxohexanoyl-CoA) (EC 1.1.1.35), encoded by WP_017972697.1 or WP_017976122.1.
- Acetyl-CoA + Hexanoyl-CoA (n-C6:0CoA) <=> 3-Oxooctanoyl-CoA + CoA in the cytosol. Acetyl-CoA C-acyltransferase (hexanoyl-CoA) (r) (EC 2.3.1.9), encoded by WP_017972562.1 or WP_017976121.1 or WP_017976298.1 or WP_017976550.1.
- 3-Oxooctanoyl-CoA + H+ + NADH <=> (S)-3-Hydroxyoctanoyl-CoA + NAD+ in the cytosol. 3-hydroxyacyl-CoA dehydrogenase (3-oxooctanoyl-CoA) (EC 1.1.1.35), encoded by WP_017974501.1 or WP_017976122.1.
- (S)-3-Hydroxyoctanoyl-CoA + NAD+ => 3-Oxooctanoyl-CoA + H+ + NADH in the cytosol. 3-hydroxyacyl-CoA dehydrogenase (3-oxooctanoyl-CoA) (EC 1.1.1.35), encoded by WP_017972697.1 or WP_017976122.1.
- Acetyl-CoA + Octanoyl-CoA (n-C8:0CoA) <=> 3-Oxodecanoyl-CoA + CoA in the cytosol. Acetyl-CoA C-acyltransferase (octanoyl-CoA) (r) (EC 2.3.1.9), encoded by WP_017972562.1 or WP_017976121.1 or WP_017976298.1 or WP_017976550.1.
- 3-Oxodecanoyl-CoA + H+ + NADH <=> (S)-3-Hydroxydecanoyl-CoA + NAD+ in the cytosol. 3-hydroxyacyl-CoA dehydrogenase (3-oxodecanoyl-CoA) (EC 1.1.1.35), encoded by WP_017974501.1 or WP_017976122.1.
- (S)-3-Hydroxydecanoyl-CoA <=> Trans-Dec-2-enoyl-CoA + H2O in the cytosol. 3-hydroxyacyl-CoA dehydratase (3-hydroxydecanoyl-CoA) (EC 4.2.1.74), encoded by WP_017973677.1 or WP_017975569.1 or WP_017975886.1 or WP_017976122.1 or WP_017976435.1.
- Decanoyl-CoA (n-C10:0CoA) + FAD <=> Trans-Dec-2-enoyl-CoA + FADH2 in the cytosol. Acyl-CoA dehydrogenase (decanoyl-CoA) (EC 1.3.99.3), encoded by WP_017972547.1 or WP_017973841.1 or WP_017976583.1.
- (S)-3-Hydroxydecanoyl-CoA + NAD+ => 3-Oxodecanoyl-CoA + H+ + NADH in the cytosol. 3-hydroxyacyl-CoA dehydrogenase (3-oxodecanoyl-CoA) (EC 1.1.1.35), encoded by WP_017972697.1 or WP_017976122.1.
- Acetyl-CoA + Dodecanoyl-CoA (n-C12:0CoA) <=> 3-Oxotetradecanoyl-CoA + CoA in the cytosol. Acetyl-CoA C-acyltransferase (dodecanoyl-CoA) (r) (EC 2.3.1.9), encoded by WP_017972562.1 or WP_017976121.1 or WP_017976298.1 or WP_017976550.1.
- 3-Oxotetradecanoyl-CoA + H+ + NADH <=> (S)-3-Hydroxytetradecanoyl-CoA + NAD+ in the cytosol. 3-hydroxyacyl-CoA dehydrogenase (3-oxotetradecanoyl-CoA) (EC 1.1.1.35), encoded by WP_017974501.1 or WP_017976122.1.
- (S)-3-Hydroxytetradecanoyl-CoA + NAD+ => 3-Oxotetradecanoyl-CoA + H+ + NADH in the cytosol. 3-hydroxyacyl-CoA dehydrogenase (3-oxotetradecanoyl-CoA) (EC 1.1.1.35), encoded by WP_017972697.1 or WP_017976122.1.
- Acetyl-CoA + Tetradecanoyl-CoA (n-C14:0CoA) <=> 3-Oxohexadecanoyl-CoA + CoA in the cytosol. Acetyl-CoA C-acyltransferase (tetradecanoyl-CoA) (r) (EC 2.3.1.9), encoded by WP_017972562.1 or WP_017976121.1 or WP_017976298.1 or WP_017976550.1.
- 3-Oxohexadecanoyl-CoA + H+ + NADH <=> (S)-3-Hydroxyhexadecanoyl-CoA + NAD+ in the cytosol. 3-hydroxyacyl-CoA dehydrogenase (3-oxohexadecanoyl-CoA) (EC 1.1.1.35), encoded by WP_017974501.1 or WP_017976122.1.
- (S)-3-Hydroxyhexadecanoyl-CoA + NAD+ => 3-Oxohexadecanoyl-CoA + H+ + NADH in the cytosol. 3-hydroxyacyl-CoA dehydrogenase (3-oxohexadecanoyl-CoA) (EC 1.1.1.35), encoded by WP_017972697.1 or WP_017976122.1.
- 3-Oxooctadecanoyl-CoA + CoA <=> Acetyl-CoA + Palmitoyl-CoA (n-C16:0CoA) in the cytosol. Acetyl-CoA acyltransferase (hexadecanoyl-CoA), (r), encoded by WP_017972562.1 or WP_017976121.1.
- Acetyl-CoA + ATP + Bicarbonate => ADP + H+ + Malonyl-CoA + Phosphate in the cytosol. Acetyl-CoA carboxylase (EC 6.4.1.2), no gene assigned.
- Acyl carrier protein + Malonyl-CoA <=> CoA + Malonyl-[acyl-carrier protein] in the cytosol. Malonyl-CoA-ACP transacylase (EC 2.3.1.86), encoded by WP_017973907.1.
- Acetoacetyl-ACP + 20 H+ + 6 Malonyl-[acyl-carrier protein] + 14 NADPH => 6 Acyl carrier protein + 6 CO2 + 7 H2O + 14 NADP+ + Palmitoyl-ACP (n-C16:0ACP) in the cytosol. Fatty acid biosynthesis (n-C16:0), no gene assigned.
- Acyl carrier protein + Acetyl-CoA <=> Acetyl-ACP + CoA in the cytosol. Acetyl-CoA ACP transacylase (EC 2.3.1.86), encoded by WP_026152060.1.
- Acetyl-ACP + H+ + Malonyl-[acyl-carrier protein] => Acyl carrier protein + Acetoacetyl-ACP + CO2 in the cytosol. Beta-ketoacyl-ACP synthase (EC 2.3.1.86), encoded by WP_017975198.1 or WP_026152060.1.
- Acetyl-CoA + H+ + Malonyl-[acyl-carrier protein] => Acetoacetyl-ACP + CO2 + CoA in the cytosol. Beta-ketoacyl-ACP synthase (2) (EC 2.3.1.180), encoded by WP_026152060.1.
- Dodecanoyl-ACP (n-C12:0ACP) + 2 H+ + Malonyl-[acyl-carrier protein] + NADPH => (R)-3-Hydroxytetradecanoyl-[acyl-carrier protein] + Acyl carrier protein + CO2 + NADP+ in the cytosol. 3-hydroxy-myristoyl-ACP synthesis, encoded by WP_017974237.1 and WP_026152060.1.
- H+ + Malonyl-[acyl-carrier protein] => Acetyl-ACP + CO2 in the cytosol. Malonyl-ACP decarboxylase (EC 4.1.1.87), encoded by WP_017973231.1 or WP_026152060.1.
- 3-Oxododecanoyl-CoA + CoA => Acetyl-CoA + Decanoyl-CoA (n-C10:0CoA) in the cytosol. Acetyl-CoA C-acyltransferase (decanoyl-CoA) (r) (EC 2.3.1.9), encoded by WP_017972562.1 or WP_017976121.1 or WP_017976298.1 or WP_017976550.1.
- 3-Oxododecanoyl-CoA + H+ + NADH <=> (S)-3-Hydroxydodecanoyl-CoA + NAD+ in the cytosol. 3-hydroxyacyl-CoA dehydrogenase (3-oxododecanoyl-CoA) (EC 1.1.1.35), encoded by WP_017974501.1 or WP_017976122.1.
- (S)-3-Hydroxydodecanoyl-CoA + NAD+ => 3-Oxododecanoyl-CoA + H+ + NADH in the cytosol. 3-hydroxyacyl-CoA dehydrogenase (3-oxododecanoyl-CoA) (EC 1.1.1.35), encoded by WP_017972697.1 or WP_017976122.1.
- 3-Oxooctadecanoyl-CoA + H+ + NADH <=> (S)-3-Hydroxyoctadecanoyl-CoA + NAD+ in the cytosol. 3-hydroxyacyl-CoA dehydrogenase (3-oxooctadecanoyl-CoA), peroxisomal (EC 1.1.1.35), encoded by WP_017974501.1 or WP_017976122.1.
- (S)-3-Hydroxyoctadecanoyl-CoA + NAD+ => 3-Oxooctadecanoyl-CoA + H+ + NADH in the cytosol. 3-hydroxyacyl-CoA dehydrogenase (3-oxooctadecanoyl-CoA) (EC 1.1.1.35), encoded by WP_017976122.1.

Subsystem: Membrane Lipid Metabolism